D-glycero-D-manno-heptose 7-phosphate biosynthesis in Pseudothauera lacus

Class: Carbohydrate biosynthesis. Proteins placed by automatic annotation (unreviewed entries).

Sub-pathway: D-glycero-alpha-D-manno-heptose 7-phosphate and D-glycero-beta-D-manno-heptose 7-phosphate from sedoheptulose 7-phosphate
Step 1 of 1: D-sedoheptulose-7-phosphate isomerase (EC 5.3.1.28). Genes: gmhA (C8261_13030, A0A2T4ICZ5)
  2 D-sedoheptulose 7-phosphate = D-glycero-alpha-D-manno-heptose 7-phosphate + D-glycero-beta-D-manno-heptose 7-phosphate [RHEA:27489]
